DTTP biosynthesis in Microbacterium hominis

Class: Pyrimidine metabolism. Proteins placed by automatic annotation (unreviewed entries).

Member: thymidylate synthase (EC 2.1.1.45). Genes: thyA (RM52_12500, A0A0B4CWI9), thyA (HQM25_10890, A0A7D4PUK1)
  dUMP + (6R)-5,10-methylene-5,6,7,8-tetrahydrofolate = 7,8-dihydrofolate + dTMP [RHEA:12104]
